A KEGG organism pathway
Organism: Marinarcus sediminis PCE-1
Genes are placed on KEGG's reference pathway by orthology. The organism may not use every step.
Only part of this genome's gene assignments is listed here.

Reaction sequence 1 (genes listed for only part of it):
1. D-Fructose 6-phosphate => D-Glucosamine 6-phosphate. Reaction R00768.
2. D-Glucosamine 6-phosphate <=> alpha-D-Glucosamine 1-phosphate. Reaction R02060.
3. alpha-D-Glucosamine 1-phosphate => N-Acetyl-alpha-D-glucosamine 1-phosphate. Acetyl-CoA + alpha-D-Glucosamine 1-phosphate <=> CoA + N-Acetyl-alpha-D-glucosamine 1-phosphate (R05332, EC 2.3.1.157). Catalysed by bifunctional UDP-N-acetylglucosamine pyrophosphorylase / glucosamine-1-phosphate N-acetyltransferase: glmU (ACNI3C_05340).
4. N-Acetyl-alpha-D-glucosamine 1-phosphate => UDP-N-acetyl-alpha-D-glucosamine. UTP + N-Acetyl-alpha-D-glucosamine 1-phosphate <=> Diphosphate + UDP-N-acetyl-alpha-D-glucosamine (R00416, EC 2.7.7.23). Catalysed by bifunctional UDP-N-acetylglucosamine pyrophosphorylase / glucosamine-1-phosphate N-acetyltransferase: glmU.

This pathway is Amino sugar and nucleotide sugar metabolism - Marinarcus sediminis PCE-1.
KEGG pathway mseq00520
Class: Metabolism > Glycan biosynthesis and metabolism

Modules complete in this genome:
* UDP-GlcNAc biosynthesis, prokaryotes, Fru-6P => UDP-GlcNAc (M00909)
* UDP-MurNAc biosynthesis, Fru-6P => UDP-MurNAc (M00995)
